IMP biosynthesis via salvage pathway in Pedobacter polaris

Class: Purine metabolism. Proteins placed by automatic annotation (unreviewed entries).

Sub-pathway: IMP from hypoxanthine
Step 1 of 1: hypoxanthine phosphoribosyltransferase (EC 2.4.2.8). Genes: hpt (FA048_03510, A0A4U1CYI1)
  GMP + diphosphate = guanine + 5-phospho-alpha-D-ribose 1-diphosphate [RHEA:25424]
  IMP + diphosphate = hypoxanthine + 5-phospho-alpha-D-ribose 1-diphosphate [RHEA:17973]
